Phosphatidylethanolamine biosynthesis in Ladona fulva

Class: Phospholipid metabolism. Proteins placed by automatic annotation (unreviewed entries).

Sub-pathway: phosphatidylethanolamine from CDP-diacylglycerol
Step 2 of 2: phosphatidylserine decarboxylase (EC 4.1.1.65). Genes: J437_LFUL011031 (A0A8K0KDE7)
  a 1,2-diacyl-sn-glycero-3-phospho-L-serine + H(+) = a 1,2-diacyl-sn-glycero-3-phosphoethanolamine + CO2 [RHEA:20828]

Not placed at a step:
Other members. Genes: J437_LFUL007472 (A0A8K0P3G1)
